Pyridoxal 5'-phosphate biosynthesis in Actinopolymorpha singaporensis

Class: Cofactor biosynthesis. Proteins placed by automatic annotation (unreviewed entries).

Member: pyridoxal 5'-phosphate synthase (glutamine hydrolyzing) (EC 4.3.3.6). Genes: pdxS (SAMN04489717_4054, A0A1H1VGM2)
  aldehydo-D-ribose 5-phosphate + D-glyceraldehyde 3-phosphate + L-glutamine = pyridoxal 5'-phosphate + L-glutamate + phosphate + 3 H2O + H(+) [RHEA:31507]
Member: pyridoxal 5'-phosphate synthase (glutamine hydrolyzing) (EC 4.3.3.6); glutaminase (EC 3.5.1.2). Genes: pdxT (SAMN04489717_4055, A0A1H1VG82)
  aldehydo-D-ribose 5-phosphate + D-glyceraldehyde 3-phosphate + L-glutamine = pyridoxal 5'-phosphate + L-glutamate + phosphate + 3 H2O + H(+) [RHEA:31507]
  L-glutamine + H2O = L-glutamate + NH4(+) [RHEA:15889]
